Pyridoxal phosphate biosynthesis in Cyclonatronum proteinivorum Omega

Genome GCF_003353065.1 (Other_Bacteria); 5 of 8 orthologous groups present.

- PdxB, 4-phosphoerythronate dehydrogenase (COG1052; EC 1.1.1.290): CYPRO_RS04955 (WP_114983563.1, 323 aa), CYPRO_RS07470 (WP_114984023.1, 334 aa)
  4-phospho-D-erythronate + NAD(+) = (R)-3-hydroxy-2-oxo-4-phosphooxybutanoate + NADH + H(+)
- dxs, Deoxyxylulose-5-phosphate synthase (COG1154; EC 2.2.1.7): CYPRO_RS00535 (WP_114982638.1, 641 aa)
  D-glyceraldehyde 3-phosphate + pyruvate + H(+) = 1-deoxy-D-xylulose 5-phosphate + CO2
- pdxA, 4-hydroxy-L-threonine phosphate dehydrogenase PdxA (COG1995; EC 1.1.1.262): CYPRO_RS10980 (WP_114984653.1, 337 aa)
  4-(phosphooxy)-L-threonine + NAD(+) = 3-amino-2-oxopropyl phosphate + CO2 + NADH
- pdxJ, Pyridoxine 5'-phosphate synthase PdxJ (COG0854; EC 2.6.99.2): CYPRO_RS03030 (WP_114983223.1, 242 aa)
  3-amino-2-oxopropyl phosphate + 1-deoxy-D-xylulose 5-phosphate = pyridoxine 5'-phosphate + phosphate + 2 H2O + H(+)
- pdxH, Pyridoxine/pyridoxamine 5'-phosphate oxidase (COG0259; EC 1.4.3.5): CYPRO_RS04825 (WP_164682541.1, 190 aa), CYPRO_RS09195 (WP_240644719.1, 233 aa), CYPRO_RS09355 (WP_205730329.1, 217 aa)
  (1) pyridoxamine 5'-phosphate + O2 + H2O = pyridoxal 5'-phosphate + H2O2 + NH4(+). (2) pyridoxine 5'-phosphate + O2 = pyridoxal 5'-phosphate + H2O2
Not found in this genome: pdxK (COG2240), SNZ1 (COG0214), SNZ2 (COG0311)
